Organism: Lotus japonicus
Source: MapMan bin assignment (PLAZA 5.0)

Catalytic subunit LCB1 (1):
Lj5g0018018

Catalytic subunit LCB2 (1):
Lj4g0003714

Small regulatory subunit ssSPT (1):
Lj4g0001345

MapMan bin: Lipid metabolism > sphingolipid biosynthesis > serine C-palmitoyltransferase complex
Identifier: 5.4.1
Parent bin: Lipid metabolism > sphingolipid biosynthesis
Child terms with annotated genes: Lipid metabolism > sphingolipid biosynthesis > serine C-palmitoyltransferase complex > catalytic subunit LCB1 (1); Lipid metabolism > sphingolipid biosynthesis > serine C-palmitoyltransferase complex > catalytic subunit LCB2 (1); Lipid metabolism > sphingolipid biosynthesis > serine C-palmitoyltransferase complex > small regulatory subunit ssSPT (1)
